# Homologous recombination - Cariama cristata (Red-legged seriema)
KEGG pathway ccri03440
Organism: Cariama cristata (Red-legged seriema) (Eukaryotes > Animals > Birds > Cariamiformes)
Genes are placed on KEGG's reference pathway by orthology. The organism may not use every step.
Class: Genetic Information Processing > Replication and repair

## Interactions and regulation (reference wiring, genes placed by orthology)
  Key: -> activation, -| inhibition, => induced expression, =| repressed expression, --- binding, -+- dissociation, ..> indirect effect, -/- lost interaction, ... state change.
  ATM phosphorylates BRCA1
  BRCA1 --- BRIP1; BARD1; RBBP8; PALB2; ABRAXAS1
  BRCA1 is linked to BRCA2 (relation type not given)
  RBBP8 --- MRE11
  BRIP1 --- TOPBP1
  PALB2 --- BRCA2
  RAD50 --- MRE11; RBBP8
  RAD50 is linked to NBN (relation type not given)
  SYCP3 -| BRCA2

## Genes
  SSBP1 (104156692): single-stranded DNA-binding protein, mitochondrial [K03111]
  RAD50 (104165683): DNA repair protein RAD50 [K10866; EC 3.6.-.-]
  MRE11 (104165063): double-strand break repair protein MRE11A [K10865]
  NBN (104159628): nibrin [K10867]
  ATM (104161696): LOW QUALITY PROTEIN: serine-protein kinase ATM [K04728; EC 2.7.11.1]
  BRCA1 (104161284): breast cancer type 1 susceptibility protein [K10605; EC 2.3.2.27]
  BARD1 (104168736): LOW QUALITY PROTEIN: BRCA1-associated RING domain protein 1 [K10683]
  RBBP8 (104167601): DNA endonuclease RBBP8 [K20773; EC 3.1.-.-]
  BRIP1 (104165118): Fanconi anemia group J protein [K15362; EC 5.6.2.3]
  TOPBP1 (104156924): LOW QUALITY PROTEIN: DNA topoisomerase 2-binding protein 1 [K10728]
  ABRAXAS1 (104154973): BRCA1-A complex subunit Abraxas [K20774]
  UIMC1 (104166706): BRCA1-A complex subunit RAP80 [K20775]
  BABAM2 (104168939): BRCA1-A complex subunit BRE [K12173]
  BRCC3 (104166935): lys-63-specific deubiquitinase BRCC36 [K11864; EC 3.4.19.-]
  PALB2 (104167434): partner and localizer of BRCA2 [K10897]
  BRCA2 (104154648): breast cancer type 2 susceptibility protein [K08775]
  SYCP3 (104168321): synaptonemal complex protein 3 [K19528]
  RPA1 (104164124): replication protein A 70 kDa DNA-binding subunit isoform X1 [K07466]
  RPA2 (104155619): replication protein A 32 kDa subunit [K10739]
  RPA3 (104155474): replication protein A 14 kDa subunit [K10740]
  RAD51 (104164781): DNA repair protein RAD51 homolog 1 isoform X1 [K04482]
  RAD52 (104168459): DNA repair protein RAD52 homolog [K10873]
  RAD51C (104157918): DNA repair protein RAD51 homolog 3 [K10870]
  RAD51D (104166698): DNA repair protein RAD51 homolog 4 [K10871]
  XRCC2 (104157787): DNA repair protein XRCC2 [K10879]
  XRCC3 (104157965): DNA repair protein XRCC3 [K10880]
  RAD54L (104164439): DNA repair and recombination protein RAD54-like [K10875; EC 5.6.2.-]
  RAD54B (104157940): DNA repair and recombination protein RAD54B [K10877; EC 5.6.2.-]
  POLD2 (104160927): LOW QUALITY PROTEIN: DNA polymerase delta subunit 2 [K02328]
  POLD3 (104163552): LOW QUALITY PROTEIN: DNA polymerase delta subunit 3 [K03504]
  BLM (104161975): Bloom syndrome protein [K10901; EC 5.6.2.4]
  TOP3B (104155059): DNA topoisomerase 3-beta-1 [K03165; EC 5.6.2.1]
  TOP3A (104162309): DNA topoisomerase 3-alpha [K03165; EC 5.6.2.1]
  EME1 (104166366): crossover junction endonuclease EME1 [K10882; EC 3.1.22.-]
